Organism: Eucalyptus grandis
Source: MapMan bin assignment (PLAZA 5.0)

Genes assigned to this bin (2):
- LOC104449513 (ATP-dependent Clp protease ATP-binding subunit CLPT1, chloroplastic)
- LOC104443742 (ATP-dependent Clp protease ATP-binding subunit CLPT2, chloroplastic)

MapMan bin: Protein homeostasis > proteolysis > serine-type peptidase activities > chloroplast Clp-type protease complex > plant-specific stabilizing component ClpT
Identifier: 19.4.2.9.3
Parent bin: Protein homeostasis > proteolysis > serine-type peptidase activities > chloroplast Clp-type protease complex
